Organism: Propionimicrobium lymphophilum ACS-093-V-SCH5. Proteins placed by automatic annotation (unreviewed entries).

Sub-pathway: 2-hydroxy-3-oxobutyl phosphate from D-ribulose 5-phosphate
Step 1 of 1: 3,4-dihydroxy-2-butanone-4-phosphate synthase (EC 4.1.99.12); GTP cyclohydrolase II (EC 3.5.4.25). Genes: ribA (HMPREF9306_01849, S2W1R8)
  D-ribulose 5-phosphate = (2S)-2-hydroxy-3-oxobutyl phosphate + formate + H(+) [RHEA:18457]
  GTP + 4 H2O = 2,5-diamino-6-hydroxy-4-(5-phosphoribosylamino)-pyrimidine + formate + 2 phosphate + 3 H(+) [RHEA:23704]

Sub-pathway: 5-amino-6-(D-ribitylamino)uracil from GTP
Step 2 of 4: diaminohydroxyphosphoribosylaminopyrimidine deaminase (EC 3.5.4.26); 5-amino-6-(5-phosphoribosylamino)uracil reductase (EC 1.1.1.193). Genes: HMPREF9306_01847 (S2VXR1)
  2,5-diamino-6-hydroxy-4-(5-phosphoribosylamino)-pyrimidine + H2O + H(+) = 5-amino-6-(5-phospho-D-ribosylamino)uracil + NH4(+) [RHEA:21868]
  5-amino-6-(5-phospho-D-ribitylamino)uracil + NADP(+) = 5-amino-6-(5-phospho-D-ribosylamino)uracil + NADPH + H(+) [RHEA:17845]

Sub-pathway: riboflavin from 2-hydroxy-3-oxobutyl phosphate and 5-amino-6-(D-ribitylamino)uracil
Step 1 of 2: 6,7-dimethyl-8-ribityllumazine synthase (EC 2.5.1.78). Genes: ribH (HMPREF9306_01850, S2VZK1)
  (2S)-2-hydroxy-3-oxobutyl phosphate + 5-amino-6-(D-ribitylamino)uracil = 6,7-dimethyl-8-(1-D-ribityl)lumazine + phosphate + 2 H2O + H(+) [RHEA:26152]

Pathway: riboflavin biosynthesis (cofactor biosynthesis) in Propionimicrobium lymphophilum ACS-093-V-SCH5.
